# External stimuli response > symbiont > symbiosis signalling pathway > calcium cation channel (DMI1/Pollux/Castor)

Organism: Helianthus annuus
Source: MapMan bin assignment (PLAZA 5.0)

Genes assigned to this bin (3):
- HanXRQChr06g0181371
- HanXRQChr12g0381191
- HanXRQChr01g0023321

Identifier: 26.10.1.4
Parent bin: External stimuli response > symbiont > symbiosis signalling pathway
